EMBL GEMs Cobetia crustatorum JO1: Pentose phosphate pathway
Organism: Cobetia crustatorum JO1
14 reactions and 11 genes.
The model file names no subsystems; reactions are grouped by the subsystem or pathway that their identifiers have in BiGG, VMH, KEGG or MetaCyc, so a group may be only a fragment of its pathway.

reaction | equation | compartment | EC | gene rule | PMID
Glucose 6-phosphate dehydrogenase | D-Glucose 6-phosphate + NADP+ <-> 6-phospho-D-glucono-1,5-lactone + H+ + NADPH | cytosol | 1.1.1.49 | WP_024951945.1 | -
6-phosphogluconolactonase | 6-phospho-D-glucono-1,5-lactone + H2O -> 6-Phospho-D-gluconate + H+ | cytosol | 3.1.1.31 | WP_024951946.1 | -
6-phosphogluconate dehydratase | 6-Phospho-D-gluconate -> 2-Dehydro-3-deoxy-D-gluconate 6-phosphate + H2O | cytosol | 4.2.1.12 | WP_024951097.1 | -
2-dehydro-3-deoxy-phosphogluconate aldolase | 2-Dehydro-3-deoxy-D-gluconate 6-phosphate -> Glyceraldehyde 3-phosphate + Pyruvate | cytosol | 4.1.2.55 | WP_024951947.1 | -
Transaldolase | Glyceraldehyde 3-phosphate + Sedoheptulose 7-phosphate <-> D-Erythrose 4-phosphate + D-Fructose 6-phosphate | cytosol | 2.2.1.2 | WP_024952410.1 | -
Sedoheptulose 1,7-bisphosphate D-glyceraldehyde-3-phosphate-lyase | Sedoheptulose 1,7-bisphosphate <-> Dihydroxyacetone phosphate + D-Erythrose 4-phosphate | cytosol | 4.1.2.13 | - | -
Transketolase | D-Erythrose 4-phosphate + D-Xylulose 5-phosphate <-> D-Fructose 6-phosphate + Glyceraldehyde 3-phosphate | cytosol | 2.2.1.1 | WP_024952802.1 | -
Transketolase | Alpha-D-Ribose 5-phosphate + D-Xylulose 5-phosphate <-> Glyceraldehyde 3-phosphate + Sedoheptulose 7-phosphate | cytosol | 2.2.1.1 | WP_024952802.1 | -
Phosphofructokinase (s7p) | ATP + Sedoheptulose 7-phosphate -> ADP + H+ + Sedoheptulose 1,7-bisphosphate | cytosol | 2.7.1.11 | WP_024950787.1 | -
Phosphogluconate dehydrogenase | 6-Phospho-D-gluconate + NADP+ -> CO2 + NADPH + D-Ribulose 5-phosphate | cytosol | 1.1.1.44 | WP_024952121.1 | -
Ribulose 5-phosphate 3-epimerase | D-Ribulose 5-phosphate <-> D-Xylulose 5-phosphate | cytosol | 5.1.3.1 | WP_024951398.1 | -
Ribose-5-phosphate isomerase | Alpha-D-Ribose 5-phosphate <-> D-Ribulose 5-phosphate | cytosol | 5.3.1.6 | WP_024951543.1 | -
Glucose 6 phosphate isomerase | D-Glucose 6-phosphate <-> Beta D glucose 6 phosphate | cytosol | 5.3.1.9 | WP_024951094.1 | -
Beta-D-Glucose-6-phosphate NADP+ 1-oxoreductase | NADP+ + Beta D glucose 6 phosphate -> 6-phospho-D-glucono-1,5-lactone + H+ + NADPH | cytosol | 1.1.1.49 | WP_024951945.1 | -